Organism: Mus musculus (translated from human by orthology)
Evidence: text mining, prediction, high-throughput screens or automatic expansion of pathway diagrams; not curated as such by hand

Text-mined or predicted regulation:
1. Transcription factors without a cited paper, each regulates transcription of [this gene product]: Atf3, Elf1, Max, Nfe2, Usf1, Usf2 [ENCODE-proximal]; Cebpa, Esr1, Ets1, Foxp1, Tfap2c [PAZAR, DoRothEA confidence D]; Ctcf, Fos [ENCODE-proximal, PAZAR, DoRothEA confidence D]; E2f4 [ARACNe-GTEx, PAZAR, DoRothEA confidence D]; Ebf1, Ep300, Mef2a, Pax5, Rxra, Tcf12 [ENCODE-distal]; Egr1 [ENCODE-distal, PAZAR, DoRothEA confidence D]; Etv1, Mynn, Neurod1, Srebf1 [ReMap, DoRothEA confidence D]; Hnf4a, Mitf [HOCOMOCO, PAZAR, DoRothEA confidence C]; Klf13 [JASPAR, ReMap, DoRothEA confidence C]; Spi1 [ARACNe-GTEx, ENCODE-distal, JASPAR, PAZAR, DoRothEA confidence B]; Vdr [ARACNe-GTEx, ReMap, DoRothEA confidence C]

Target: Atp6v0d1
Identifier: P51863
Protein name: V-type proton ATPase subunit d 1